# RNA processing > RNA modification > tRNA maturation > tRNA methylation > TRM9-TRM112 tRNA uridine-methyltransferase complex > component TRM9

Organism: Zea mays
Source: MapMan bin assignment (MapMan store resource 537)

Genes assigned to this bin (1):
- LOC103627749 (tRNA (carboxymethyluridine(34)-5-O)-methyltransferase)

Identifier: 16.2.4.12.4.1
Parent bin: RNA processing > RNA modification > tRNA maturation > tRNA methylation > TRM9-TRM112 tRNA uridine-methyltransferase complex
